L-histidine biosynthesis in Rhizoclosmatium globosum

Class: Amino-acid biosynthesis. Proteins placed by automatic annotation (unreviewed entries).

Sub-pathway: L-histidine from 5-phospho-alpha-D-ribose 1-diphosphate
Step 1 of 9: ATP phosphoribosyltransferase (EC 2.4.2.17). Genes: BCR33DRAFT_714868 (A0A1Y2CLC7)
  1-(5-phospho-beta-D-ribosyl)-ATP + diphosphate = 5-phospho-alpha-D-ribose 1-diphosphate + ATP [RHEA:18473]
Step 3 of 9: phosphoribosyl-AMP cyclohydrolase (EC 3.5.4.19); phosphoribosyl-ATP diphosphatase (EC 3.6.1.31); histidinol dehydrogenase (EC 1.1.1.23). Genes: BCR33DRAFT_847601 (A0A1Y2CPX9)
  1-(5-phospho-beta-D-ribosyl)-5'-AMP + H2O = 1-(5-phospho-beta-D-ribosyl)-5-[(5-phospho-beta-D-ribosylamino)methylideneamino]imidazole-4-carboxamide [RHEA:20049]
  1-(5-phospho-beta-D-ribosyl)-ATP + H2O = 1-(5-phospho-beta-D-ribosyl)-5'-AMP + diphosphate + H(+) [RHEA:22828]
  L-histidinol + 2 NAD(+) + H2O = L-histidine + 2 NADH + 3 H(+) [RHEA:20641]
Step 4 of 9: 1-(5-phosphoribosyl)-5-[(5-phosphoribosylamino)methylideneamino]imidazole-4-carboxamide isomerase (EC 5.3.1.16). Genes: BCR33DRAFT_675052 (A0A1Y2D0R8)
  1-(5-phospho-beta-D-ribosyl)-5-[(5-phospho-beta-D-ribosylamino)methylideneamino]imidazole-4-carboxamide = 5-[(5-phospho-1-deoxy-D-ribulos-1-ylimino)methylamino]-1-(5-phospho-beta-D-ribosyl)imidazole-4-carboxamide [RHEA:15469]
Step 5 of 9: imidazole glycerol-phosphate synthase (EC 4.3.2.10); glutaminase (EC 3.5.1.2). Genes: BCR33DRAFT_753903 (A0A1Y2CAA4)
  5-[(5-phospho-1-deoxy-D-ribulos-1-ylimino)methylamino]-1-(5-phospho-beta-D-ribosyl)imidazole-4-carboxamide + L-glutamine = D-erythro-1-(imidazol-4-yl)glycerol 3-phosphate + 5-amino-1-(5-phospho-beta-D-ribosyl)imidazole-4-carboxamide + L-glutamate + H(+) [RHEA:24793]
  L-glutamine + H2O = L-glutamate + NH4(+) [RHEA:15889]
Step 6 of 9: imidazoleglycerol-phosphate dehydratase (EC 4.2.1.19). Genes: BCR33DRAFT_854927 (A0A1Y2BQP6)
  D-erythro-1-(imidazol-4-yl)glycerol 3-phosphate = 3-(imidazol-4-yl)-2-oxopropyl phosphate + H2O [RHEA:11040]
Step 8 of 9: histidinol-phosphatase (EC 3.1.3.15). Genes: BCR33DRAFT_720609 (A0A1Y2BUZ5)
  L-histidinol phosphate + H2O = L-histidinol + phosphate [RHEA:14465]
